MapMan bin: RNA processing > RNA 3'-end processing > mRNA polyadenylation > Cleavage Factor II (CF-IIm) complex
Species: Magnolia biondii
Database: MapMan bin assignment (PLAZA 5.0)
Identifier: 16.3.1.5
Parent bin: RNA processing > RNA 3'-end processing > mRNA polyadenylation
Child terms with annotated genes: RNA processing > RNA 3'-end processing > mRNA polyadenylation > Cleavage Factor II (CF-IIm) complex > component Pcf11 (2)

RNA processing > RNA 3'-end processing > mRNA polyadenylation > Cleavage Factor II (CF-IIm) complex > component Pcf11 (2):
- MBI02_g15270_MAGBIO
- MBI01_g04631_MAGBIO
